EMBL GEMs Zhouia amylolytica CGMCC 1 6114: Anaplerotic Reactions
Organism: Zhouia amylolytica CGMCC 1 6114
5 reactions and 6 genes.
The model file names no subsystems; reactions are grouped by the subsystem or pathway that their identifiers have in BiGG, VMH, KEGG or MetaCyc, so a group may be only a fragment of its pathway.

reaction | equation | compartment | EC | gene rule | PMID
ME2: Malic enzyme (NADP) | L-Malate + NADP+ → CO2 + NADPH + Pyruvate | cytosol | 1.1.1.40 | WP_074979897.1 | -
PPA: Inorganic diphosphatase | H2O + Diphosphate → H+ + 2 Phosphate | cytosol | 3.6.1.1 | WP_038262366.1 or WP_038268927.1 or WP_074977456.1 | -
PPA2: Inorganic triphosphatase | H2O + Inorganic triphosphate → H+ + Phosphate + Diphosphate | cytosol | 3.6.1.25 | WP_038262366.1 or WP_038268927.1 | -
PPC: Phosphoenolpyruvate carboxylase | CO2 + H2O + Phosphoenolpyruvate → H+ + Oxaloacetate + Phosphate | cytosol | 4.1.1.31 | WP_074979238.1 | -
PPCK: Phosphoenolpyruvate carboxykinase | ATP + Oxaloacetate → ADP + CO2 + Phosphoenolpyruvate | cytosol | 4.1.1.49 | WP_074978181.1 | -

Genes: WP_074979897.1, WP_038262366.1, WP_038268927.1, WP_074977456.1, WP_074979238.1, WP_074978181.1